KBase model GCF_000013565.1: Fatty acid elongation
Organism: Jannaschia sp. CCS1
18 reactions and 14 genes.
The model file names no subsystems; reactions are grouped by the subsystem or pathway that their identifiers have in BiGG, VMH, KEGG or MetaCyc, so a group may be only a fragment of its pathway.

1. (S)-3-Hydroxyhexadecanoyl-CoA:NAD+ oxidoreductase, EC 1.1.1.211, 1.1.1.35
   NAD + (S)-3-Hydroxyhexadecanoyl-CoA <-> NADH + H+ + 3-Oxopalmitoyl-CoA  (cytosol)
   Genes: JANN_RS19385 and JANN_RS03430 and JANN_RS15090
   KEGG R04737

2. myristoyl-CoA:acetylCoA C-myristoyltransferase, EC 2.3.1.155, 2.3.1.16
   Acetyl-CoA + Myristoyl-CoA <-> CoA + 3-Oxopalmitoyl-CoA  (cytosol)
   Genes: JANN_RS20570 and JANN_RS03390 and JANN_RS15080 and JANN_RS01335
   KEGG R03991

3. Hexanoyl-CoA:acetyl-CoA C-acyltransferase, EC 2.3.1.16
   Acetyl-CoA + Hexanoyl-CoA <-> CoA + 3-Oxooctanoyl-CoA  (cytosol)
   Genes: JANN_RS01335 and JANN_RS20570 and JANN_RS03390 and JANN_RS15080
   KEGG R04747

4. (S)-Hydroxyoctanoyl-CoA:NAD+ oxidoreductase, EC 1.1.1.211, 1.1.1.35
   NAD + (S)-Hydroxyoctanoyl-CoA <-> NADH + H+ + 3-Oxooctanoyl-CoA  (cytosol)
   Genes: JANN_RS19385 and JANN_RS03430 and JANN_RS15090
   KEGG R04745

5. (S)-Hydroxydecanoyl-CoA hydro-lyase, EC 4.2.1.17, 4.2.1.74
   (S)-Hydroxydecanoyl-CoA <-> H2O + (2E)-Decenoyl-CoA  (cytosol)
   Genes: JANN_RS03375 and JANN_RS12300 and JANN_RS21385 and JANN_RS18995 and JANN_RS06735 and JANN_RS03430 and JANN_RS10910
   KEGG R04744

6. (S)-3-Hydroxydodecanoyl-CoA hydro-lyase, EC 4.2.1.17, 4.2.1.74
   (S)-3-Hydroxydodecanoyl-CoA <-> H2O + (2E)-Dodecenoyl-CoA  (cytosol)
   Genes: JANN_RS03375 and JANN_RS12300 and JANN_RS21385 and JANN_RS18995 and JANN_RS06735 and JANN_RS03430 and JANN_RS10910
   KEGG R04170

7. (S)-3-Hydroxytetradecanoyl-CoA:NAD+ oxidoreductase, EC 1.1.1.211, 1.1.1.35
   NAD + (S)-3-Hydroxytetradecanoyl-CoA <-> NADH + H+ + 3-Oxotetradecanoyl-CoA  (cytosol)
   Genes: JANN_RS19385 and JANN_RS03430 and JANN_RS15090
   KEGG R04739

8. Lauroyl-CoA:acetyl-CoA C-acyltransferase, EC 2.3.1.16
   Acetyl-CoA + Lauroyl-CoA <-> CoA + 3-Oxotetradecanoyl-CoA  (cytosol)
   Genes: JANN_RS20570 and JANN_RS03390 and JANN_RS15080 and JANN_RS01335
   KEGG R03858

9. (S)-3-Hydroxyhexadecanoyl-CoA hydro-lyase, EC 4.2.1.17, 4.2.1.74
   (S)-3-Hydroxyhexadecanoyl-CoA <-> H2O + (2E)-Hexadecenoyl-CoA  (cytosol)
   Genes: JANN_RS03375 and JANN_RS12300 and JANN_RS21385 and JANN_RS18995 and JANN_RS06735 and JANN_RS03430 and JANN_RS10910
   KEGG R04738

10. (S)-Hydroxydecanoyl-CoA:NAD+ oxidoreductase, EC 1.1.1.211, 1.1.1.35
   NAD + (S)-Hydroxydecanoyl-CoA <-> NADH + H+ + 3-Oxodecanoyl-CoA  (cytosol)
   Genes: JANN_RS19385 and JANN_RS03430 and JANN_RS15090
   KEGG R04743

11. Octanoyl-CoA:acetyl-CoA C-acyltransferase, EC 2.3.1.16
   Acetyl-CoA + Octanoyl-CoA <-> CoA + 3-Oxodecanoyl-CoA  (cytosol)
   Genes: JANN_RS01335 and JANN_RS20570 and JANN_RS03390 and JANN_RS15080
   KEGG R03778

12. (S)-Hydroxyoctanoyl-CoA hydro-lyase, EC 4.2.1.17, 4.2.1.74
   (S)-Hydroxyoctanoyl-CoA <-> H2O + (2E)-Octenoyl-CoA  (cytosol)
   Genes: JANN_RS03375 and JANN_RS12300 and JANN_RS21385 and JANN_RS18995 and JANN_RS06735 and JANN_RS03430 and JANN_RS10910
   KEGG R04746

13. Decanoyl-CoA:acetyl-CoA C-acyltransferase, EC 2.3.1.16
   Acetyl-CoA + Decanoyl-CoA <-> CoA + 3-Oxododecanoyl-CoA  (cytosol)
   Genes: JANN_RS20570 and JANN_RS03390 and JANN_RS15080 and JANN_RS01335
   KEGG R04742

14. (S)-3-Hydroxydodecanoyl-CoA:NAD+ oxidoreductase, EC 1.1.1.211, 1.1.1.35
   NAD + (S)-3-Hydroxydodecanoyl-CoA <-> NADH + H+ + 3-Oxododecanoyl-CoA  (cytosol)
   Genes: JANN_RS19385 and JANN_RS03430 and JANN_RS15090
   KEGG R04741

15. (S)-Hydroxyhexanoyl-CoA:NAD+ oxidoreductase, EC 1.1.1.211, 1.1.1.35
   NAD + (S)-Hydroxyhexanoyl-CoA <-> NADH + H+ + 3-Oxohexanoyl-CoA  (cytosol)
   Genes: JANN_RS19385 and JANN_RS03430 and JANN_RS15090
   KEGG R04748

16. butanoyl-CoA:acetyl-CoA C-butanoyltransferase, EC 2.3.1.16, 2.3.1.9
   Acetyl-CoA + Butyryl-CoA <-> CoA + 3-Oxohexanoyl-CoA  (cytosol)
   Genes: (JANN_RS20570 and JANN_RS03390 and JANN_RS15080 and JANN_RS01335) or (JANN_RS03300 and JANN_RS01335 and JANN_RS20570 and JANN_RS03390 and JANN_RS15080)
   KEGG R01177

17. (S)-3-Hydroxytetradecanoyl-CoA hydro-lyase, EC 4.2.1.17, 4.2.1.74
   (S)-3-Hydroxytetradecanoyl-CoA <-> H2O + (2E)-Tetradecenoyl-CoA  (cytosol)
   Genes: JANN_RS03375 and JANN_RS12300 and JANN_RS21385 and JANN_RS18995 and JANN_RS06735 and JANN_RS03430 and JANN_RS10910
   KEGG R04740

18. (S)-Hydroxyhexanoyl-CoA hydro-lyase, EC 4.2.1.-, 4.2.1.17, 4.2.1.74
   (S)-Hydroxyhexanoyl-CoA -> H2O + (2E)-Hexenoyl-CoA  (cytosol)
   KEGG R04749

Genes: JANN_RS19385, JANN_RS03430, JANN_RS15090, JANN_RS01335, JANN_RS20570, JANN_RS03390, JANN_RS15080, JANN_RS03375, JANN_RS12300, JANN_RS21385, JANN_RS18995, JANN_RS06735, JANN_RS10910, JANN_RS03300